Pathway: Methane metabolism - Arcobacter nitrofigilis
KEGG pathway ant00680
Organism: Arcobacter nitrofigilis (Prokaryotes > Bacteria > Campylobacterota > Arcobacter)
Derived from the reference map by orthology, which does not show that the pathway is active here.
Class: Metabolism > Energy metabolism

Methane is metabolized principally by methanotrophs and methanogens in the global carbon cycle. Methanotrophs consume methane as the only source of carbon, while methanogens produce methane as a metabolic byproduct. Methylotrophs, which are microorganisms that can obtain energy for growth by oxidizing one-carbon compounds, such as methanol and methane, are situated between methanotrophs and methanogens. Methanogens can obtain energy for growth by converting a limited number of substrates to methane under anaerobic conditions. Three types of methanogenic pathways are known: CO2 to methane, methanol to methane, and acetate to methane. Methanogens use 2-mercaptoethanesulfonate (CoM; coenzyme M) as the terminal methyl carrier in methanogenesis and have four enzymes for CoM biosynthesis. Coenzyme B-Coenzyme M heterodisulfide reductase (Hdr), requiring for the final reaction steps of methanogenic pathway, is divided into two types: cytoplasmic HdrABC in most methanogens and membrane-bound HdrED in Methanosarcina species. In methanotrophs and methyltrophs methane is oxidized to form formaldehyde, which is at the diverging point for further oxidation to CO2 for energy source and assimilation for biosynthesis. There are three pathways that convert formaldehyde to C2 or C3 compounds: serine pathway, ribulose monophosphate pathway, and xylulose monophosphate pathway. The first two pathways are found in prokaryotes and the third is found in yeast. As a special case of methylotrophs, various amines can be used as carbon sources in trimethylamine metabolism.

## Serine biosynthesis, glycerate-3P => serine (module M00020, partly present)
1) 3-Phospho-D-glycerate => 3-Phosphonooxypyruvate. 3-Phospho-D-glycerate + NAD+ <=> 3-Phosphonooxypyruvate + NADH + H+ (R01513, EC 1.1.1.95). Catalysed by D-3-phosphoglycerate dehydrogenase / 2-oxoglutarate reductase: Arnit_0487, Arnit_1196.
2) 3-Phosphonooxypyruvate => O-Phospho-L-serine. Reaction R04173. No gene is listed for this step.
3) O-Phospho-L-serine => L-Serine. O-Phospho-L-serine + H2O <=> L-Serine + Orthophosphate (R00582, EC 3.1.3.3). Catalysed by phosphoserine phosphatase: Arnit_2858.

## Formaldehyde assimilation, xylulose monophosphate pathway (module M00344, partly present)
1) Formaldehyde => Glycerone. Reaction R01440. No gene is listed for this step.
2) Glycerone => Glycerone phosphate. Reaction R01011. No gene is listed for this step.
3) Glycerone phosphate <=> D-Fructose 1,6-bisphosphate. D-Fructose 1,6-bisphosphate <=> Glycerone phosphate + D-Glyceraldehyde 3-phosphate (R01068, EC 4.1.2.13). Catalysed by fructose-bisphosphate aldolase, class II: Arnit_0611.
4) D-Fructose 1,6-bisphosphate => D-Fructose 6-phosphate. D-Fructose 1,6-bisphosphate + H2O <=> D-Fructose 6-phosphate + Orthophosphate (R00762, EC 3.1.3.11). Catalysed by fructose-1,6-bisphosphatase I: Arnit_1720.

## Further reactions
Glycine => L-Serine. 5,10-Methylenetetrahydrofolate + Glycine + H2O <=> Tetrahydrofolate + L-Serine (R00945, EC 2.1.2.1). Catalysed by glycine hydroxymethyltransferase: Arnit_0926.
D-Glycerate => 2-Phospho-D-glycerate. D-Glycerate + ATP <=> 2-Phospho-D-glycerate + ADP (R08572, EC 2.7.1.165). Catalysed by glycerate 2-kinase: Arnit_0210.
2-Phospho-D-glycerate <=> Phosphoenolpyruvate. 2-Phospho-D-glycerate <=> Phosphoenolpyruvate + H2O (R00658, EC 4.2.1.11). Catalysed by enolase 1/2/3: Arnit_2956.
Oxaloacetate => (S)-Malate. (S)-Malate + NAD+ <=> Oxaloacetate + NADH + H+ (R00342, EC 1.1.1.37). Catalysed by malate dehydrogenase: Arnit_1922.
Acetate <=> Acetyl phosphate. ATP + Acetate <=> ADP + Acetyl phosphate (R00315, EC 2.7.2.1). Catalysed by acetate kinase: Arnit_0754, Arnit_0758.
Acetyl phosphate <=> Acetyl-CoA. Acetyl-CoA + Orthophosphate <=> CoA + Acetyl phosphate (R00230, EC 2.3.1.8). Catalysed by phosphate acetyltransferase: Arnit_0755.
Acetate <=> Acetyl-CoA. ATP + Acetate + CoA <=> AMP + Diphosphate + Acetyl-CoA (R00235, EC 6.2.1.1). Catalysed by acetyl-CoA synthetase: Arnit_2998.
(2R)-3-Sulfolactate => 3-Sulfopyruvate. (2R)-3-Sulfolactate + NAD+ <=> 3-Sulfopyruvate + NADH + H+ (R07136, EC 1.1.1.37). Catalysed by malate dehydrogenase: Arnit_1922.
L-Serine => 5,10-Methylenetetrahydromethanopterin. L-Serine + 5,6,7,8-Tetrahydromethanopterin <=> 5,10-Methylenetetrahydromethanopterin + Glycine + H2O (R09099, EC 2.1.2.1). Catalysed by glycine hydroxymethyltransferase: Arnit_0926.
2-Phospho-D-glycerate <=> 3-Phospho-D-glycerate (R01518, EC 5.4.2.12). Catalysed by 2,3-bisphosphoglycerate-independent phosphoglycerate mutase: Arnit_2628.
Formate => CO2. Formate + NAD+ <=> H+ + CO2 + NADH (R00519, EC 1.17.1.9). Catalysed by formate dehydrogenase major subunit: Arnit_0965, Arnit_0972, Arnit_2815; formate dehydrogenase iron-sulfur subunit: Arnit_0964, Arnit_0971; formate dehydrogenase subunit gamma: Arnit_0970.
CO2 => Formate. CO2 + Hydrogen <=> Formate (R12754, EC 1.17.98.5). Catalysed by formate dehydrogenase (hydrogenase) / hydrogen-dependent carbon dioxide reductase: Arnit_0966, Arnit_0973.
Trimethylamine N-oxide => Trimethylamine. Trimethylamine + 2 Ferricytochrome c + H2O <=> Trimethylamine N-oxide + 2 Ferrocytochrome c + 2 H+ (R02560, EC 1.7.2.3). Catalysed by trimethylamine-N-oxide reductase (cytochrome c): Arnit_1575.
